Pyruvate fermentation to lactate in Scrofimicrobium canadense

Class: Fermentation. Proteins placed by automatic annotation (unreviewed entries).

Sub-pathway: (S)-lactate from pyruvate
Step 1 of 1: L-lactate dehydrogenase (EC 1.1.1.27). Genes: ldh (FYJ24_02235, A0A6N7VRL6)
  (S)-lactate + NAD(+) = pyruvate + NADH + H(+) [RHEA:23444]
